AMP biosynthesis via de novo pathway in Sphingobium algorifonticola

Class: Purine metabolism. Proteins placed by automatic annotation (unreviewed entries).

Sub-pathway: AMP from IMP
Step 1 of 2: adenylosuccinate synthase (EC 6.3.4.4). Genes: purA (ENE74_06255, A0A437J904)
  IMP + L-aspartate + GTP = N(6)-(1,2-dicarboxyethyl)-AMP + GDP + phosphate + 2 H(+) [RHEA:15753]
Step 2 of 2: adenylosuccinate lyase (EC 4.3.2.2). Genes: ENE74_10910 (A0A437J720)
  (2S)-2-[5-amino-1-(5-phospho-beta-D-ribosyl)imidazole-4-carboxamido]succinate = 5-amino-1-(5-phospho-beta-D-ribosyl)imidazole-4-carboxamide + fumarate [RHEA:23920]
  N(6)-(1,2-dicarboxyethyl)-AMP = fumarate + AMP [RHEA:16853]
